A KEGG organism pathway
Organism: Marinobacter shengliensis (Prokaryotes > Bacteria > other Gammaproteobacteria > Marinobacter)
Genes are placed on KEGG's reference pathway by orthology. The organism may not use every step.

[Reaction sequence 1 (genes listed for only part of it)]
(1) GTP => Formamidopyrimidine nucleoside triphosphate. GTP + H2O <=> Formamidopyrimidine nucleoside triphosphate (R00428, EC 3.5.4.16). Catalysed by GTP cyclohydrolase IA: folE1 (MAALD49_37610); GTP cyclohydrolase IB: folE2 (MAALD49_29320).
(2) Formamidopyrimidine nucleoside triphosphate => 2,5-Diaminopyrimidine nucleoside triphosphate. Formamidopyrimidine nucleoside triphosphate + H2O <=> 2,5-Diaminopyrimidine nucleoside triphosphate + Formate (R05046, EC 3.5.4.16). Catalysed by GTP cyclohydrolase IA: folE1; GTP cyclohydrolase IB: folE2.
(3) 2,5-Diaminopyrimidine nucleoside triphosphate <=> 2,5-Diamino-6-(5'-triphosphoryl-3',4'-trihydroxy-2'-oxopentyl)-amino-4-oxopyrimidine (R05048, EC 3.5.4.16). Catalysed by GTP cyclohydrolase IA: folE1; GTP cyclohydrolase IB: folE2.
(4) 2,5-Diamino-6-(5'-triphosphoryl-3',4'-trihydroxy-2'-oxopentyl)-amino-4-oxopyrimidine => 7,8-Dihydroneopterin 3'-triphosphate. 7,8-Dihydroneopterin 3'-triphosphate + H2O <=> 2,5-Diamino-6-(5'-triphosphoryl-3',4'-trihydroxy-2'-oxopentyl)-amino-4-oxopyrimidine (R04639, EC 3.5.4.16). Catalysed by GTP cyclohydrolase IA: folE1; GTP cyclohydrolase IB: folE2.
(5) 7,8-Dihydroneopterin 3'-triphosphate => Dihydroneopterin phosphate. Reaction R04638. No gene is listed for this step.
(6) Dihydroneopterin phosphate => 7,8-Dihydroneopterin. Reaction R04621. No gene is listed for this step.
- Alternative to steps 5-6: 7,8-Dihydroneopterin 3'-triphosphate => 7,8-Dihydroneopterin. 7,8-Dihydroneopterin 3'-triphosphate + 3 H2O <=> 7,8-Dihydroneopterin + 3 Orthophosphate (R04620, EC 3.1.3.1). Catalysed by alkaline phosphatase D: phoD (MAALD49_26010), phoD (MAALD49_35920).
(7) 7,8-Dihydroneopterin => 6-(Hydroxymethyl)-7,8-dihydropterin. 7,8-Dihydroneopterin <=> Glycolaldehyde + 6-(Hydroxymethyl)-7,8-dihydropterin (R03504, EC 4.1.2.25). Catalysed by 7,8-dihydroneopterin aldolase/epimerase/oxygenase: MAALD49_06410.
(8) 6-(Hydroxymethyl)-7,8-dihydropterin => 6-Hydroxymethyl-7,8-dihydropterin diphosphate. ATP + 6-(Hydroxymethyl)-7,8-dihydropterin <=> AMP + 6-Hydroxymethyl-7,8-dihydropterin diphosphate (R03503, EC 2.7.6.3). Catalysed by 2-amino-4-hydroxy-6-hydroxymethyldihydropteridine diphosphokinase: MAALD49_06420, folK (MAALD49_06460).
(9) From the product of step 7: 6-(Hydroxymethyl)-7,8-dihydropterin => Dihydropteroate. 6-(Hydroxymethyl)-7,8-dihydropterin + 4-Aminobenzoate <=> Dihydropteroate + H2O (R03066, EC 2.5.1.15). Catalysed by dihydropteroate synthase: MAALD49_33110.
(10) From the product of step 8: 6-Hydroxymethyl-7,8-dihydropterin diphosphate => Dihydropteroate. 6-Hydroxymethyl-7,8-dihydropterin diphosphate + 4-Aminobenzoate <=> Diphosphate + Dihydropteroate (R03067, EC 2.5.1.15). Catalysed by dihydropteroate synthase: MAALD49_33110.
(11) Dihydropteroate => Dihydrofolate. ATP + Dihydropteroate + L-Glutamate <=> ADP + Orthophosphate + Dihydrofolate (R02237, EC 6.3.2.12, 6.3.2.17). Catalysed by dihydrofolate synthase / folylpolyglutamate synthase: folC (MAALD49_19080).
(12) Dihydrofolate <=> Tetrahydrofolate. Tetrahydrofolate + NAD+ <=> Dihydrofolate + NADH + H+ (R00936, EC 1.5.1.3). Catalysed by dihydrofolate reductase: MAALD49_09170. Alternatively: Tetrahydrofolate + NADP+ <=> Dihydrofolate + NADPH + H+ (R00939, EC 1.5.1.3). Catalysed by dihydrofolate reductase: MAALD49_09170.

[Reaction sequence 2]
(1) GTP => (8S)-3',8-Cyclo-7,8-dihydroguanosine 5'-triphosphate. GTP + S-Adenosyl-L-methionine + Reduced acceptor <=> (8S)-3',8-Cyclo-7,8-dihydroguanosine 5'-triphosphate + 5'-Deoxyadenosine + L-Methionine + Acceptor (R09394, EC 4.1.99.22). Catalysed by GTP 3',8-cyclase: moaA (MAALD49_30710).
(2) (8S)-3',8-Cyclo-7,8-dihydroguanosine 5'-triphosphate => Precursor Z. (8S)-3',8-Cyclo-7,8-dihydroguanosine 5'-triphosphate + H2O <=> Precursor Z + Diphosphate (R11372, EC 4.6.1.17). Catalysed by cyclic pyranopterin monophosphate synthase: moaC (MAALD49_09080).
(3) Precursor Z => Molybdopterin. Precursor Z + 2 Thiocarboxy-[sulfur-carrier protein] <=> Molybdopterin + 2 Sulfur-carrier protein (R09395, EC 2.8.1.12). Catalysed by molybdopterin synthase catalytic subunit: moaE (MAALD49_05380).
(4) Molybdopterin => Adenylated molybdopterin. ATP + Molybdopterin <=> Diphosphate + Adenylated molybdopterin (R09726, EC 2.7.7.75). Catalysed by molybdopterin adenylyltransferase: MAALD49_05410.
(5) Adenylated molybdopterin => Molybdoenzyme molybdenum cofactor. Adenylated molybdopterin + Molybdate <=> Molybdoenzyme molybdenum cofactor + AMP + H2O (R09735, EC 2.10.1.1). Catalysed by molybdopterin molybdotransferase: MAALD49_04230, MAALD49_05400.

[Reaction sequence 3 (genes listed for only part of it)]
(1) GTP => Formamidopyrimidine nucleoside triphosphate. Reaction R00428 (folE1, folE2), as in step 1 of reaction sequence 1.
(2) Formamidopyrimidine nucleoside triphosphate => 2,5-Diaminopyrimidine nucleoside triphosphate. Reaction R05046 (folE1, folE2), as in step 2 of reaction sequence 1.
(3) 2,5-Diaminopyrimidine nucleoside triphosphate => 2,5-Diamino-6-(5'-triphosphoryl-3',4'-trihydroxy-2'-oxopentyl)-amino-4-oxopyrimidine. Reaction R05048 (folE1, folE2), as in step 3 of reaction sequence 1.
(4) 2,5-Diamino-6-(5'-triphosphoryl-3',4'-trihydroxy-2'-oxopentyl)-amino-4-oxopyrimidine => 7,8-Dihydroneopterin 3'-triphosphate. Reaction R04639 (folE1, folE2), as in step 4 of reaction sequence 1.
(5) 7,8-Dihydroneopterin 3'-triphosphate => 6-Carboxy-5,6,7,8-tetrahydropterin. Reaction R09959. No gene is listed for this step.
(6) 6-Carboxy-5,6,7,8-tetrahydropterin => 7-Carboxy-7-carbaguanine. 6-Carboxy-5,6,7,8-tetrahydropterin <=> 7-Carboxy-7-carbaguanine + Ammonia (R10002, EC 4.3.99.3). Catalysed by 7-carboxy-7-deazaguanine synthase: queE (MAALD49_01120).
(7) 7-Carboxy-7-carbaguanine => 7-Cyano-7-carbaguanine. 2 ATP + Ammonia + 7-Carboxy-7-carbaguanine <=> 2 AMP + 2 Diphosphate + 7-Cyano-7-carbaguanine (R09978, EC 6.3.4.20). Catalysed by 7-cyano-7-deazaguanine synthase: MAALD49_01110.
(8) 7-Cyano-7-carbaguanine => 7-Aminomethyl-7-carbaguanine. 7-Aminomethyl-7-carbaguanine + 2 NADP+ <=> 7-Cyano-7-carbaguanine + 2 NADPH + 2 H+ (R07605, EC 1.7.1.13). Catalysed by 7-cyano-7-deazaguanine reductase: queF (MAALD49_22380).

[Further reactions]
- GTP => 2,5-Diamino-6-(5-phospho-D-ribosylamino)pyrimidin-4(3H)-one. GTP + 4 H2O <=> Formate + 2,5-Diamino-6-(5-phospho-D-ribosylamino)pyrimidin-4(3H)-one + 2 Orthophosphate (R00425, EC 3.5.4.25). Catalysed by GTP cyclohydrolase II: ribA (MAALD49_09090); 3,4-dihydroxy 2-butanone 4-phosphate synthase / GTP cyclohydrolase II: ribB (MAALD49_08280).
- 7,8-Dihydroneopterin 3'-triphosphate <=> 7,8-Dihydromonapterin 3'-triphosphate (R11082, EC 5.1.99.7). Catalysed by D-erythro-7,8-dihydroneopterin triphosphate epimerase: folX (MAALD49_37620).
- 7,8-Dihydroneopterin => 7,8-Dihydroxanthopterin. 7,8-Dihydroneopterin + Oxygen <=> 7,8-Dihydroxanthopterin + Formate + Glycolaldehyde (R11037, EC 1.13.11.81). Catalysed by 7,8-dihydroneopterin aldolase/epimerase/oxygenase: MAALD49_06410.
- 7,8-Dihydroneopterin <=> 7,8-Dihydromonapterin (R11073, EC 5.1.99.8). Catalysed by 7,8-dihydroneopterin aldolase/epimerase/oxygenase: MAALD49_06410.
- Dihydrofolate <=> Folate. Dihydrofolate + NAD+ <=> Folate + NADH + H+ (R02235, EC 1.5.1.3). Catalysed by dihydrofolate reductase: MAALD49_09170.
- Folate => Tetrahydrofolate. Tetrahydrofolate + 2 NAD+ <=> Folate + 2 NADH + 2 H+ (R00937, EC 1.5.1.3). Catalysed by dihydrofolate reductase: MAALD49_09170.
- Tetrahydrofolate <=> THF-L-glutamate. ATP + Tetrahydrofolate + L-Glutamate <=> ADP + Orthophosphate + THF-L-glutamate (R00942, EC 6.3.2.17). Catalysed by dihydrofolate synthase / folylpolyglutamate synthase: folC.
- Folate => Tetrahydrofolate. Tetrahydrofolate + 2 NADP+ <=> Folate + 2 NADPH + 2 H+ (R00940, EC 1.5.1.3). Catalysed by dihydrofolate reductase: MAALD49_09170.
- Dihydrofolate <=> Folate. Dihydrofolate + NADP+ <=> Folate + NADPH + H+ (R02236, EC 1.5.1.3). Catalysed by dihydrofolate reductase: MAALD49_09170.
- 4a-Hydroxytetrahydrobiopterin => Dihydrobiopterin. 4a-Hydroxytetrahydrobiopterin <=> Dihydrobiopterin + H2O (R04734, EC 4.2.1.96). Catalysed by 4a-hydroxytetrahydrobiopterin dehydratase: MAALD49_23460.
- 7,8-Dihydrobiopterin => Tetrahydrobiopterin. Tetrahydrobiopterin + NADP+ <=> 7,8-Dihydrobiopterin + NADPH + H+ (R11765, EC 1.5.1.3, 1.5.1.33). Catalysed by dihydrofolate reductase: MAALD49_09170; pteridine reductase: ptr1 (MAALD49_32140).
- Molybdoenzyme molybdenum cofactor => Guanylyl molybdenum cofactor. Molybdoenzyme molybdenum cofactor + GTP <=> Guanylyl molybdenum cofactor + Diphosphate (R11581, EC 2.7.7.77). Catalysed by molybdenum cofactor guanylyltransferase: mobA (MAALD49_04250).
- Chorismate => 4-Amino-4-deoxychorismate. Chorismate + L-Glutamine <=> 4-Amino-4-deoxychorismate + L-Glutamate (R01716, EC 2.6.1.85). Catalysed by para-aminobenzoate synthetase component I: pabB (MAALD49_18830).
- 4-Amino-4-deoxychorismate => 4-Aminobenzoate. 4-Amino-4-deoxychorismate <=> 4-Aminobenzoate + Pyruvate (R05553, EC 4.1.3.38). Catalysed by 4-amino-4-deoxychorismate lyase: pabC (MAALD49_15610).
- Biopterin => Tetrahydrobiopterin. Tetrahydrobiopterin + 2 NADP+ <=> Biopterin + 2 NADPH + 2 H+ (R01812, EC 1.5.1.33). Catalysed by pteridine reductase: ptr1.
- Biopterin => 7,8-Dihydrobiopterin. 7,8-Dihydrobiopterin + NADP+ <=> Biopterin + NADPH + H+ (R12644, EC 1.5.1.33). Catalysed by pteridine reductase: ptr1.
- THF-polyglutamate <=> THF-polyglutamate. ATP + THF-polyglutamate(n) + L-Glutamate <=> ADP + Orthophosphate + THF-polyglutamate(n+1) (R04241, EC 6.3.2.17). Catalysed by dihydrofolate synthase / folylpolyglutamate synthase: folC.

This pathway is Folate biosynthesis - Marinobacter shengliensis.
KEGG pathway mshe00790
Class: Metabolism > Metabolism of cofactors and vitamins

[Modules complete in this genome]
- Tetrahydrofolate biosynthesis, GTP => THF (M00126)
- Molybdenum cofactor biosynthesis, GTP => molybdenum cofactor (M00880)
